Lactococcus cremoris subsp. cremoris SK11
=========================================

Carbohydrate-active enzymes of this genome, by CAZy family (locus or protein name [GenBank protein]).
Taxonomy ID: 272622
Lineage: cellular organisms; Bacteria; Bacillati; Bacillota; Bacilli; Lactobacillales; Streptococcaceae; Lactococcus; Lactococcus cremoris; Lactococcus cremoris subsp. cremoris
Glycoside Hydrolases (GH) in 36 proteins; GlycosylTransferases (GT) in 31 proteins; Carbohydrate Esterases (CE) in 3 proteins; Auxiliary Activitys (AA) in 1 proteins; Carbohydrate-Binding Modules (CBM) in 6 proteins

GH1
  LACR_0184 [ABJ71802.1]
  LACR_0469 [ABJ72072.1]
  LACR_0878 [ABJ72427.1]
  LACR_1473 [ABJ72983.1]
  LACR_1544 [ABJ73051.1]
  LACR_1586 [ABJ73088.1]
  LACR_1637 [ABJ73134.1]
  LACR_D39 [ABJ74133.1]
GH3
  LACR_0523 [ABJ72120.1]
GH5
  LACR_1290 [ABJ72818.1]
GH8
  LACR_1432 [ABJ72944.1]
GH11
  LACR_1595 [ABJ73096.1]
GH13
  LACR_0729 [ABJ72290.1]
  LACR_1848 [ABJ73335.1]
  LACR_1849 [ABJ73336.1]
  LACR_1851 [ABJ73338.1]
GH18+CBM5
  LACR_2205 [ABJ73662.1]
GH23
  LACR_0618 [ABJ72186.1]
GH25
  LACR_0224 (fragment) [ABJ71842.1]
  LACR_1250 [ABJ72778.1]
  LACR_1754 [ABJ73249.1]
GH25+CBM50+CBM50
  LACR_1153 [ABJ72687.1]
GH31
  LACR_0765 [ABJ72323.1]
GH43+CBM91
  LACR_1291 [ABJ72819.1]
GH65
  LACR_0483 [ABJ72084.1]
  LACR_1847 [ABJ73334.1]
GH73
  LACR_2167 [ABJ73638.1]
GH73+CBM50+CBM50+CBM50
  LACR_0538 [ABJ72132.1]
GH77
  4-α-glucanotransferase (Ll4αGT; LACR_0723) [ABJ72285.1]
GH113
  LACR_1479 [ABJ72989.1]
GH115
  LACR_1577 (fragment) [ABJ73080.1]
  LACR_1578 (fragment) [ABJ73081.1]
GH170
  LACR_1240 [ABJ72770.1]
  LACR_0180 [ABJ71798.1]
GT2
  LACR_0207 [ABJ71825.1]
  LACR_0211 [ABJ71829.1]
  LACR_0213 [ABJ71831.1]
  LACR_0949 [ABJ72497.1]
  LACR_1089 [ABJ72624.1]
  LACR_1257 [ABJ72785.1]
  LACR_2086 [ABJ73563.1]
  LACR_2363 [ABJ73812.1]
  LACR_2370 [ABJ73817.1]
  LACR_2371 [ABJ73818.1]
GT4
  LACR_0206 [ABJ71824.1]
  LACR_0215 [ABJ71833.1]
  LACR_0217 [ABJ71835.1]
  LACR_2440 [ABJ73883.1]
  LACR_2441 [ABJ73884.1]
GT5
  LACR_0726 [ABJ72287.1]
GT8
  LACR_0995 (probable fragment) [ABJ72536.1]
GT11
  LACR_2369 (probable fragment) [ABJ73816.1]
GT28
  LACR_1696 [ABJ73192.1]
GT35
  LACR_0727 [ABJ72288.1]
GT51
  LACR_0432 [ABJ72036.1]
  LACR_0542 [ABJ72135.1]
  LACR_2410 [ABJ73856.1]
GT101
  LACR_0907 [ABJ72455.1]
GT111+GT8
  LACR_0994 (fragment) [ABJ72535.1]
GT113
  LACR_0218 [ABJ71836.1]
GT119
  LACR_0695 [ABJ72260.1]
  LACR_0972 [ABJ72518.1]
GTnc
  LACR_0292 [ABJ71902.1]
  LACR_0118 [ABJ71741.1]
CE4
  LACR_0295 [ABJ71905.1]
  LACR_0711 [ABJ72273.1]
CE9
  LACR_1458 [ABJ72968.1]
AA10
  LACR_2206 [ABJ73663.1]
CBM34+GH13
  LACR_1852 [ABJ73339.1]
CBM48+GH13
  LACR_0145 [ABJ71766.1]